# Cell wall organisation > lignin > monolignol glycosylation and deglycosylation > coniferin beta-glucosidase

Organism: Davidia involucrata
Source: MapMan bin assignment (PLAZA 5.0)

Genes assigned to this bin (2):
- Dinv20031
- Dinv08320

Identifier: 21.6.3.2
Parent bin: Cell wall organisation > lignin > monolignol glycosylation and deglycosylation
